A KEGG organism pathway
Organism: Ciona intestinalis (yellow sea squirt) (Eukaryotes > Animals > other Chordates > Tunicates)
The steps and any description are KEGG's general ones. This genome's genes are matched to them by orthology.

Reaction sequence 1
Step 1: D-Fructose 6-phosphate => D-Glucosamine 6-phosphate. L-Glutamine + D-Fructose 6-phosphate <=> L-Glutamate + D-Glucosamine 6-phosphate (R00768, EC 2.6.1.16). Catalysed by glutamine---fructose-6-phosphate transaminase (isomerizing): 100178558.
Step 2: D-Glucosamine 6-phosphate => N-Acetyl-D-glucosamine 6-phosphate. Acetyl-CoA + D-Glucosamine 6-phosphate <=> CoA + N-Acetyl-D-glucosamine 6-phosphate (R02058, EC 2.3.1.4). Catalysed by glucosamine-phosphate N-acetyltransferase: 100187046.
Step 3: N-Acetyl-D-glucosamine 6-phosphate <=> N-Acetyl-alpha-D-glucosamine 1-phosphate (R08193, EC 5.4.2.3). Catalysed by phosphoacetylglucosamine mutase: 100184742.
Step 4: N-Acetyl-alpha-D-glucosamine 1-phosphate => UDP-N-acetyl-alpha-D-glucosamine. UTP + N-Acetyl-alpha-D-glucosamine 1-phosphate <=> Diphosphate + UDP-N-acetyl-alpha-D-glucosamine (R00416, EC 2.7.7.23). Catalysed by UDP-N-acetylglucosamine/UDP-N-acetylgalactosamine diphosphorylase: 100175591.

Reaction sequence 2
Step 1: alpha-D-Glucose => alpha-D-Glucose 6-phosphate. ATP + alpha-D-Glucose <=> ADP + alpha-D-Glucose 6-phosphate (R01786, EC 2.7.1.1). Catalysed by hexokinase: 100180240, 100187143, 100177490.
Step 2: alpha-D-Glucose 6-phosphate <=> D-Glucose 1-phosphate. D-Glucose 1-phosphate <=> alpha-D-Glucose 6-phosphate (R00959, EC 5.4.2.2). Catalysed by phosphoglucomutase: 100178660; phosphoglucomutase / phosphopentomutase: 100185650.
Step 3: D-Glucose 1-phosphate <=> UDP-glucose. UTP + D-Glucose 1-phosphate <=> Diphosphate + UDP-glucose (R00289, EC 2.7.7.9). Catalysed by UTP--glucose-1-phosphate uridylyltransferase: 100184955.

Reaction sequence 3
Step 1: D-Mannose => D-Mannose 6-phosphate. ATP + D-Mannose <=> ADP + D-Mannose 6-phosphate (R01326, EC 2.7.1.1). Catalysed by hexokinase: 100180240, 100187143, 100177490.
Step 2: D-Mannose 6-phosphate <=> D-Mannose 1-phosphate (R01818, EC 5.4.2.8). Catalysed by phosphomannomutase: 100177626.
Step 3: D-Mannose 1-phosphate <=> GDP-mannose. GTP + D-Mannose 1-phosphate <=> Diphosphate + GDP-mannose (R00885, EC 2.7.7.13). Catalysed by mannose-1-phosphate guanylyltransferase: 100183658, 100187376, 113475773.

Reaction sequence 4
Step 1: alpha-D-Galactose => alpha-D-Galactose 1-phosphate. ATP + alpha-D-Galactose <=> ADP + alpha-D-Galactose 1-phosphate (R01092, EC 2.7.1.6). Catalysed by galactokinase: 100177329.
Step 2: alpha-D-Galactose 1-phosphate <=> UDP-alpha-D-galactose. UDP-glucose + alpha-D-Galactose 1-phosphate <=> D-Glucose 1-phosphate + UDP-alpha-D-galactose (R00955, EC 2.7.7.12). Catalysed by UDPglucose--hexose-1-phosphate uridylyltransferase: 100185725, 108950086.

Reaction sequence 5
Step 1: UDP-glucose <=> UDP-alpha-D-galactose (R00291, EC 5.1.3.2). Catalysed by UDP-glucose 4-epimerase: 100177170, 100183543, 100187024, 100182970.
Step 2: UDP-alpha-D-galactose <=> UDP-alpha-D-galactofuranose (R00505, EC 5.4.99.9). Catalysed by UDP-galactopyranose mutase: 100179743, 113474273.

Reaction sequence 6
Step 1: L-Fucose => L-Fucose 1-phosphate. ATP + L-Fucose <=> ADP + L-Fucose 1-phosphate (R03161, EC 2.7.1.52). Catalysed by fucokinase: 100182438.
Step 2: L-Fucose 1-phosphate <=> GDP-L-fucose. GTP + L-Fucose 1-phosphate <=> Diphosphate + GDP-L-fucose (R01951, EC 2.7.7.30). Catalysed by fucose-1-phosphate guanylyltransferase: 100176066.

Reaction sequence 7 (genes listed for only part of it)
Step 1: UDP-glucose => UDP-glucuronate. UDP-glucose + H2O + 2 NAD+ <=> UDP-glucuronate + 2 NADH + 2 H+ (R00286, EC 1.1.1.22). Catalysed by UDPglucose 6-dehydrogenase: 100178373.
Step 2: UDP-glucuronate => UDP-D-xylose. UDP-glucuronate <=> UDP-D-xylose + CO2 (R01384, EC 4.1.1.35). Catalysed by UDP-glucuronate decarboxylase: 100178328.
Step 3: UDP-D-xylose <=> UDP-L-arabinose. Reaction R01473. No gene is listed for this step.

Further reactions
  N-Acetyl-alpha-D-galactosamine 1-phosphate <=> UDP-N-acetyl-D-galactosamine. UTP + N-Acetyl-alpha-D-galactosamine 1-phosphate <=> Diphosphate + UDP-N-acetyl-D-galactosamine (R10183, EC 2.7.7.83). Catalysed by UDP-N-acetylglucosamine/UDP-N-acetylgalactosamine diphosphorylase: 100175591.
  N-Acetyl-D-glucosamine => N-Acetyl-D-glucosamine 6-phosphate. ATP + N-Acetyl-D-glucosamine <=> ADP + N-Acetyl-D-glucosamine 6-phosphate (R01201, EC 2.7.1.59). Catalysed by N-acetylglucosamine kinase: 100183285.
  D-Fructose 6-phosphate <=> D-Mannose 6-phosphate. D-Mannose 6-phosphate <=> D-Fructose 6-phosphate (R00772, EC 5.3.1.8). Catalysed by mannose-6-phosphate isomerase: 100179626.
  D-Glucosamine 6-phosphate => D-Fructose 6-phosphate. D-Glucosamine 6-phosphate + H2O <=> D-Fructose 6-phosphate + Ammonia (R00765, EC 3.5.99.6). Catalysed by glucosamine-6-phosphate deaminase: 100184260.
  UDP-N-acetyl-alpha-D-glucosamine => Chitin. UDP-N-acetyl-alpha-D-glucosamine + Chitin <=> UDP + Chitin (R02335, EC 2.4.1.16). Catalysed by chitin synthase: 100185238.
  Chitin => N-Acetyl-D-glucosamine. Chitin + H2O <=> N-Acetyl-D-glucosamine + Chitin (R01206, EC 3.2.1.14). Catalysed by chitinase: gh18 (100135776).
  N-Acetyl-D-glucosamine <=> N-Acetyl-D-mannosamine (R01207, EC 5.1.3.8). Catalysed by N-acylglucosamine 2-epimerase: 100186287.
  N-Acetyl-D-glucosamine 6-phosphate => D-Glucosamine 6-phosphate. N-Acetyl-D-glucosamine 6-phosphate + H2O <=> D-Glucosamine 6-phosphate + Acetate (R02059, EC 3.5.1.25). Catalysed by N-acetylglucosamine-6-phosphate deacetylase: 100179883.
  D-Glucosamine => D-Glucosamine 6-phosphate. ATP + D-Glucosamine <=> ADP + D-Glucosamine 6-phosphate (R01961, EC 2.7.1.1). Catalysed by hexokinase: 100180240, 100187143, 100177490.
  Chitin => Chitobiose. Chitin + H2O <=> Chitobiose + Chitin (R02334, EC 3.2.1.14). Catalysed by chitinase: gh18.
  Chitobiose => N-Acetyl-D-glucosamine. Chitobiose + H2O <=> 2 N-Acetyl-D-glucosamine (R00022, EC 3.2.1.52). Catalysed by hexosaminidase: 100182564, 100178428, 100177256, 100187142.
  alpha-D-Glucose 6-phosphate <=> beta-D-Fructose 6-phosphate (R02740, EC 5.3.1.9). Catalysed by glucose-6-phosphate isomerase: 100176498.
  alpha-D-Glucose 6-phosphate <=> D-Fructose 6-phosphate (R13199, EC 5.3.1.9). Catalysed by glucose-6-phosphate isomerase: 100176498.
  UDP-L-arabinose <=> UDP-L-arabinofuranose (R09009, EC 5.4.99.9). Catalysed by UDP-galactopyranose mutase: 100179743, 113474273.
  GDP-L-fucose <=> GDP-4-dehydro-6-deoxy-D-mannose. GDP-L-fucose + NADP+ <=> GDP-4-dehydro-6-deoxy-D-mannose + NADPH + H+ (R05692, EC 1.1.1.271). Catalysed by GDP-L-fucose synthase: 100180068, 100181509.
  D-Fructose => D-Fructose 6-phosphate. ATP + D-Fructose <=> ADP + D-Fructose 6-phosphate (R00760, EC 2.7.1.1). Catalysed by hexokinase: 100180240, 100187143, 100177490.
  N-Acetyl-D-galactosamine => N-Acetyl-alpha-D-galactosamine 1-phosphate. N-Acetyl-D-galactosamine + ATP <=> N-Acetyl-alpha-D-galactosamine 1-phosphate + ADP (R08967, EC 2.7.1.157). Catalysed by N-acetylgalactosamine kinase: 100178740.

Other genes on the map
  100183785: LOW QUALITY PROTEIN: N-acetylneuraminate lyase-like [K01639; EC 4.1.3.3]
  cmas (100101814): cytidine monophospho-N-acetylneuraminic acid synthetase [K21749; EC 2.7.7.43, 2.7.7.92]
  100176772: NADH-cytochrome b5 reductase 3-like isoform X1 [K00326; EC 1.6.2.2]
  100178699: cytochrome b5 reductase 4-like [K00326; EC 1.6.2.2]
  100182733: GDP-mannose 4,6 dehydratase-like [K01711; EC 4.2.1.47]

Compounds on the reference map, across all species
UDP-glucose; D-Glucose; UDP-N-acetyl-alpha-D-glucosamine; UDP-alpha-D-galactose; D-Fructose 6-phosphate; D-Fructose; GDP-mannose; D-Glucose 1-phosphate; CMP-N-acetylneuraminate; N-Acetyl-D-glucosamine; D-Mannose; UDP-glucuronate; D-Xylose; UDP-D-xylose; D-Glucuronate; UDP-N-acetyl-D-galactosamine; D-Arabinose; L-Arabinose; alpha-D-Glucose; N-Acetylneuraminate; D-Mannose 6-phosphate; GDP-L-fucose; D-Glucosamine; D-Galacturonate; D-Glucosamine 6-phosphate; N-Acetyl-D-glucosamine 6-phosphate; GDP-glucose; alpha-D-Galactose 1-phosphate; Chitin; ADP-glucose; CDP-glucose; UDP-D-galacturonate; D-Mannose 1-phosphate; N-Acetyl-D-mannosamine; alpha-D-Glucose 6-phosphate; Pectin; Chitosan; UDP-L-arabinose; GDP-D-mannuronate; alpha-D-Galactose; Ferricytochrome b5; Ferrocytochrome b5; L-Fucose; UDP-N-acetylmuramate; N-Acetyl-D-galactosamine; UDP-N-acetyl-D-mannosamine; CDP-4-dehydro-6-deoxy-D-glucose; GDP-4-dehydro-6-deoxy-D-mannose; UDP-apiose; Chitobiose; CDP-abequose; UDP-L-rhamnose; GDP-L-galactose; 1,4-beta-D-Xylan; Arabinan; N-Acetylmuramate; GDP-6-deoxy-D-talose; L-Fucose 1-phosphate; GDP-6-deoxy-D-mannose; N-Glycoloyl-neuraminate; CDP-3,6-dideoxy-D-glucose; CDP-3,6-dideoxy-D-mannose; CMP-N-glycoloylneuraminate; UDP-alpha-D-galactofuranose; beta-L-Arabinose 1-phosphate; 1-Phospho-alpha-D-galacturonate; UDP-4-dehydro-6-deoxy-D-glucose; N-Acetyl-D-mannosamine 6-phosphate; CDP-4-dehydro-3,6-dideoxy-D-glucose; N-Acetyl-alpha-D-glucosamine 1-phosphate; UDP-N-acetyl-2-amino-2-deoxy-D-glucuronate; UDP-2-acetamido-4-dehydro-2,6-dideoxyglucose; UDP-2-acetamido-4-amino-2,4,6-trideoxy-alpha-D-glucose; UDP-N-acetyl-3-(1-carboxyvinyl)-D-glucosamine; D-Glucuronate 1-phosphate; D-Glucosaminide; alpha-D-Glucosamine 1-phosphate; UDP-N-acetyl-D-mannosaminouronate; N-Acetylneuraminate 9-phosphate; D-Galactosamine 6-phosphate; UDP-6-sulfoquinovose; UDP-N-acetyl-D-galactosaminuronic acid; GDP-L-gulose; UDP-L-Ara4N; UDP-L-Ara4FN; UDP-L-Ara4O; Undecaprenyl phosphate alpha-L-Ara4FN; Undecaprenyl phosphate alpha-L-Ara4N; alpha-D-Arabinopyranose 1-phosphate; N-Acetylmuramic acid 6-phosphate; GDP-D-arabinopyranose; CDP-4-dehydro-3,6-dideoxy-D-glucose epimer; CDP-ascarylose; UDP-4-keto-rhamnose; N-Acetyl-alpha-D-galactosamine 1-phosphate; UDP-L-arabinofuranose; UDP-2,3-diacetamido-2,3-dideoxy-alpha-D-glucuronate; UDP-2,3-diacetamido-2,3-dideoxy-alpha-D-mannuronate; 1,6-Anhydro-N-acetyl-beta-muramate; UDP-2-acetamido-2,6-dideoxy-beta-L-arabino-hexos-4-ulose; UDP-4-amino-4,6-dideoxy-N-acetyl-beta-L-altrosamine; UDP-2,4-bis(acetamido)-2,4,6-trideoxy-beta-L-altropyranose; 2,4-Bis(acetamido)-2,4,6-trideoxy-beta-L-altropyranose; Pseudaminic acid; CMP-pseudaminic acid; UDP-N,N'-diacetylbacillosamine; UDP-2-acetamido-3-amino-2,3-dideoxy-alpha-D-glucuronate; UDP-2-acetamido-2-deoxy-alpha-D-ribo-hex-3-uluronate; N,N'-Diacetyllegionaminate; CMP-N,N'-diacetyllegionaminate; 2,4-Diacetamido-2,4,6-trideoxy-D-mannopyranose; GDP-4-amino-4,6-dideoxy-alpha-D-mannose; GDP-4-acetamido-4,6-dideoxy-alpha-D-mannose; 3-Deoxy-D-glycero-D-galacto-non-2-ulopyranosonate; N-Acetylmuramic acid alpha-1-phosphate; 3-Deoxy-D-glycero-D-galacto-non-2-ulopyranosonate 9-phosphate; CMP-3-deoxy-D-glycero-D-galacto-non-2-ulopyranosonate; alpha-D-Galactosamine 1-phosphate

Name of this pathway: Amino sugar and nucleotide sugar metabolism - Ciona intestinalis (yellow sea squirt)
KEGG pathway cin00520
Class: Metabolism > Carbohydrate metabolism

Modules complete in this genome
  UDP-Glc biosynthesis, Glc => UDP-Glc (M00549)
  UDP-Gal biosynthesis, Gal => UDP-Gal (M00554)
  UDP-GlcNAc biosynthesis, eukaryotes, Fru-6P => UDP-GlcNAc (M00892)
  UDP-Galf biosynthesis, UDP-Glc => UDP-Galf (M01004)
  UDP-GlcNAc biosynthesis, GlcNAc => UDP-GlcNAc (M01003)
  GDP-Man biosynthesis, Man => GDP-Man (M01015)
  GDP-L-Fuc biosynthesis, L-Fuc => GDP-L-Fuc (M01001)
  GDP-Man biosynthesis, Fru-6P => GDP-Man (M01000)

Related pathways
  Glycolysis / Gluconeogenesis; Pentose and glucuronate interconversions; Fructose and mannose metabolism; Galactose metabolism; Ascorbate and aldarate metabolism; Starch and sucrose metabolism; N-Glycan biosynthesis
